# Lipid metabolism > sphingolipid metabolism > sphingolipid phosphorylation > ceramide kinase

Organism: Chenopodium quinoa
Source: MapMan bin assignment (MapMan store resource 546)

Genes assigned to this bin (2):
- aur62002234-ra
- aur62015446-ra

Identifier: 5.4.5.1
Parent bin: Lipid metabolism > sphingolipid metabolism > sphingolipid phosphorylation
